GnRH signaling pathway - Python bivittatus (Burmese python)
KEGG pathway pbi04912
Organism: Python bivittatus (Burmese python) (Eukaryotes > Animals > Reptiles > Squamata)
Genes are placed on KEGG's reference pathway by orthology. The organism may not use every step.
Class: Organismal Systems > Endocrine system

[Interactions and regulation (reference wiring, genes placed by orthology)]
  GNRH1/GNRH2 activates GNRHR/103051201 [GNRHR].
  GNRHR/103051201 [GNRHR] activates GNAS/103065014 [GNAS] and GNA11/103054358 [GNAQ].
  GNAS/103065014 [GNAS] activates ADCY1 group (ADCY1, ADCY2, ADCY4, ADCY5, ADCY6, ADCY7, ADCY8, ADCY9).
  ADCY1 group is linked to PRKACA/PRKACB via 3',5'-Cyclic AMP.
  PRKACA/PRKACB activates ATF4 by phosphorylation.
  GNA11/103054358 [GNAQ] activates PLCB2 group (PLCB2, PLCB4, PLCB1, PLCB3).
  PLCB2 group is linked to ITPR1/ITPR2/ITPR3 via D-myo-Inositol 1,4,5-trisphosphate.
  PLCB2 group is linked to PRKCA group (PRKCA, PRKCB, PRKCD, 103067105 [PRKCB]) via Diacylglycerol.
  ITPR1/ITPR2/ITPR3 is linked to CALM1 group (CALM1, CALM3, CALM2, CALML6, CALML4, 103064488 [CALM]) via Calcium cation.
  CALM1 group activates CAMK2A group (CAMK2A, CAMK2B, CAMK2D, CAMK2G).
  PRKCA group acts indirectly on MAP3K1 group (MAP3K1, MAP3K2, MAP3K3, MAP3K4, 103064885 [MAP3K3]), MAPK7, PLA2G4A group (PLA2G4A, PLA2G4F, 103051992 [PLA2G4], 103052333 [PLA2G4], 103052468 [PLA2G4], 103059779 [PLA2G4], 103061859 [PLA2G4], 103065340 [PLA2G4], 103065591 [PLA2G4], 103066713 [PLA2G4], 103066807 [PLA2G4], 103067613 [PLA2G4]), PLD2/PLD1, SRC, PTK2B and MMP14.
  PRKCA group activates RAF1 by phosphorylation.
  MAP3K1 group activates MAP2K3/MAP2K6 by phosphorylation.
  MAP2K3/MAP2K6 activates MAPK14 group (MAPK14, MAPK13, MAPK12, MAPK11) by phosphorylation.
  MMP14 binds MMP2.
  MMP2 activates HBEGF.
  HBEGF activates EGFR.
  EGFR activates GRB2.
  GRB2 activates SOS2/SOS1.
  SOS2/SOS1 activates HRAS group (HRAS, KRAS, NRAS, 103056809 [KRAS]).
  HRAS group activates RAF1.
  RAF1 activates MAP2K1/MAP2K2 by phosphorylation.
  MAP2K1/MAP2K2 activates MAPK1/MAPK3 by phosphorylation.
  MAPK1/MAPK3 activates ELK1 and EGR1 by phosphorylation.
  SRC acts indirectly on CDC42.
  SRC activates EGFR by phosphorylation.
  SRC indirectly activates HRAS group.
  CDC42 acts indirectly on MAP3K1.
  MAP3K1 activates MAP2K4/MAP2K7 by phosphorylation.
  MAP2K4/MAP2K7 activates MAPK10/MAPK9/103060996 [JNK] by phosphorylation.
  MAPK10/MAPK9/103060996 [JNK] activates JUN by phosphorylation.

[Genes]
  PLD2 (103048104): phospholipase D2 [K01115; EC 3.1.4.4]
  PLD1 (103062756): phospholipase D1 isoform X1 [K01115; EC 3.1.4.4]
  MMP2 (103055844): 72 kDa type IV collagenase [K01398; EC 3.4.24.24]
  CALM1 (103050754): calmodulin-like [K02183]
  CALM3 (103052604): calmodulin-3 [K02183]
  CALM2 (103058946): calmodulin-2 isoform X2 [K02183]
  CALML6 (103059161): calmodulin-like protein 6 [K02183]
  CALML4 (103059687): calmodulin-like protein 4 [K02183]
  103064488: calmodulin-like [K02183]
  PRKCA (103057756): protein kinase C alpha type [K02677; EC 2.7.11.13]
  HRAS (103065743): GTPase HRas [K02833]
  SOS2 (103059323): son of sevenless homolog 2 isoform X1 [K03099]
  SOS1 (103066310): son of sevenless homolog 1 [K03099]
  103051201: gonadotropin-releasing hormone II receptor-like [K04280]
  GNRHR (103067336): gonadotropin-releasing hormone receptor [K04280]
  PRKACA (103052934): cAMP-dependent protein kinase catalytic subunit alpha isoform X2 [K04345; EC 2.7.11.11]
  PRKACB (103058343): cAMP-dependent protein kinase catalytic subunit beta isoform X1 [K04345; EC 2.7.11.11]
  EGFR (103050691): epidermal growth factor receptor isoform X1 [K04361; EC 2.7.10.1]
  GRB2 (103062398): growth factor receptor-bound protein 2 isoform X2 [K04364]
  RAF1 (103054563): RAF proto-oncogene serine/threonine-protein kinase isoform X1 [K04366; EC 2.7.11.1]
  MAP2K1 (103051071): dual specificity mitogen-activated protein kinase kinase 1 [K04368; EC 2.7.12.2]
  MAP2K2 (103067786): dual specificity mitogen-activated protein kinase kinase 2 isoform X1 [K04369; EC 2.7.12.2]
  MAPK1 (103052178): mitogen-activated protein kinase 1 [K04371; EC 2.7.11.24]
  MAPK3 (103059169): mitogen-activated protein kinase 1 [K04371; EC 2.7.11.24]
  ATF4 (103055721): cyclic AMP-dependent transcription factor ATF-4 [K04374]
  ELK1 (103050918): ETS domain-containing protein Elk-1 [K04375]
  CDC42 (103053939): cell division control protein 42 homolog isoform X1 [K04393]
  MAP3K1 (103048285): mitogen-activated protein kinase kinase kinase 1 [K04416; EC 2.7.11.25]
  MAP3K2 (103049938): mitogen-activated protein kinase kinase kinase 2 [K04420; EC 2.7.11.25]
  103064885: mitogen-activated protein kinase kinase kinase 3-like [K04421; EC 2.7.11.25]
  MAP3K3 (103066986): mitogen-activated protein kinase kinase kinase 3 [K04421; EC 2.7.11.25]
  MAP3K4 (103059578): mitogen-activated protein kinase kinase kinase 4 isoform X3 [K04428; EC 2.7.11.25]
  MAP2K4 (103061657): dual specificity mitogen-activated protein kinase kinase 4 [K04430; EC 2.7.12.2]
  MAP2K7 (103066234): dual specificity mitogen-activated protein kinase kinase 7 isoform X1 [K04431; EC 2.7.12.2]
  MAP2K3 (103065723): dual specificity mitogen-activated protein kinase kinase 3 [K04432; EC 2.7.12.2]
  MAP2K6 (103058491): dual specificity mitogen-activated protein kinase kinase 6 isoform X1 [K04433; EC 2.7.12.2]
  MAPK10 (103049456): mitogen-activated protein kinase 10 isoform X1 [K04440; EC 2.7.11.24]
  MAPK9 (103059296): mitogen-activated protein kinase 9 isoform X1 [K04440; EC 2.7.11.24]
  103060996: mitogen-activated protein kinase 8 [K04440; EC 2.7.11.24]
  MAPK14 (103053438): mitogen-activated protein kinase 14 isoform X1 [K04441; EC 2.7.11.24]
  MAPK13 (103053997): mitogen-activated protein kinase 13 [K04441; EC 2.7.11.24]
  MAPK12 (103063187): mitogen-activated protein kinase 12 isoform X1 [K04441; EC 2.7.11.24]
  MAPK11 (103063888): mitogen-activated protein kinase 11 isoform X1 [K04441; EC 2.7.11.24]
  JUN (103057921): transcription factor AP-1 [K04448]
  MAPK7 (103052089): mitogen-activated protein kinase 7 [K04464; EC 2.7.11.24]
  CAMK2A (103054335): calcium/calmodulin-dependent protein kinase type II subunit alpha [K04515; EC 2.7.11.17]
  CAMK2B (103062746): calcium/calmodulin-dependent protein kinase type II subunit beta isoform X1 [K04515; EC 2.7.11.17]
  CAMK2D (103063596): calcium/calmodulin-dependent protein kinase type II delta chain isoform X1 [K04515; EC 2.7.11.17]
  CAMK2G (103065234): calcium/calmodulin-dependent protein kinase type II subunit gamma [K04515; EC 2.7.11.17]
  GNAS (103063966): guanine nucleotide-binding protein G(s) subunit alpha isoform X2 [K04632]
  103065014: guanine nucleotide-binding protein G(s) subunit alpha-like [K04632]
  103054358: guanine nucleotide-binding protein G(q) subunit alpha [K04634]
  GNA11 (103050016): guanine nucleotide-binding protein subunit alpha-11 [K04635]
  CACNA1D (103056075): voltage-dependent L-type calcium channel subunit alpha-1D [K04851]
  CACNA1F (103051695): LOW QUALITY PROTEIN: voltage-dependent L-type calcium channel subunit alpha-1F [K04853]
  CACNA1S (103055781): voltage-dependent L-type calcium channel subunit alpha-1S [K04857]
  ITPR1 (103049895): inositol 1,4,5-trisphosphate receptor type 1 [K04958]
  ITPR2 (103058322): inositol 1,4,5-trisphosphate receptor type 2 [K04959]
  ITPR3 (103048008): inositol 1,4,5-trisphosphate receptor type 3 [K04960]
  FSHB (103056045): follitropin subunit beta [K05250]
  GNRH1 (103063501): progonadoliberin-1 [K05252]
  GNRH2 (112541182): progonadoliberin-2 [K05252]
  SRC (103068084): proto-oncogene tyrosine-protein kinase Src [K05704; EC 2.7.10.2]
  PLCB2 (103055449): 1-phosphatidylinositol 4,5-bisphosphate phosphodiesterase beta-2 [K05858; EC 3.1.4.11]
  PLCB4 (103057663): 1-phosphatidylinositol 4,5-bisphosphate phosphodiesterase beta-4 [K05858; EC 3.1.4.11]
  PLCB1 (103062216): 1-phosphatidylinositol 4,5-bisphosphate phosphodiesterase beta-1 isoform X1 [K05858; EC 3.1.4.11]
  PLCB3 (103064298): 1-phosphatidylinositol 4,5-bisphosphate phosphodiesterase beta-3 [K05858; EC 3.1.4.11]
  PLCB3 (103066383): 1-phosphatidylinositol 4,5-bisphosphate phosphodiesterase beta-3-like [K05858; EC 3.1.4.11]
  PTK2B (103053129): protein-tyrosine kinase 2-beta isoform X1 [K05871; EC 2.7.10.2]
  PRKCD (103054205): protein kinase C delta type [K06068; EC 2.7.11.13]
  MMP14 (103064383): matrix metalloproteinase-14 [K07763; EC 3.4.24.80]
  103056809: GTPase HRas-like [K07827]
  KRAS (103057417): GTPase KRas isoform X2 [K07827]
  NRAS (103066291): GTPase NRas [K07828]
  ADCY1 (103068192): adenylate cyclase type 1-like [K08041; EC 4.6.1.1]
  ADCY2 (103050340): adenylate cyclase type 2 [K08042; EC 4.6.1.1]
  ADCY4 (103055695): adenylate cyclase type 4 isoform X2 [K08044; EC 4.6.1.1]
  ADCY5 (103060584): adenylate cyclase type 5 isoform X2 [K08045; EC 4.6.1.1]
  ADCY6 (103050190): adenylate cyclase type 6 [K08046; EC 4.6.1.1]
  ADCY7 (103060035): adenylate cyclase type 7 [K08047; EC 4.6.1.1]
  ADCY8 (103049018): adenylate cyclase type 8 [K08048; EC 4.6.1.1]
  ADCY9 (103051661): adenylate cyclase type 9 [K08049; EC 4.6.1.1]
  103062208: lutropin subunit beta-like [K08521]
  CGA (103061936): glycoprotein hormones alpha chain [K08522]
  HBEGF (103051348): heparin-binding EGF-like growth factor [K08523]
  EGR1 (103055246): early growth response protein 1 [K09203]
  103051992: cytosolic phospholipase A2 beta-like [K16342; EC 3.1.1.4]
  103052333: cytosolic phospholipase A2 gamma-like [K16342; EC 3.1.1.4]
  103052468: cytosolic phospholipase A2 beta [K16342; EC 3.1.1.4]
  103059779: cytosolic phospholipase A2 epsilon-like [K16342; EC 3.1.1.4]
  103061859: cytosolic phospholipase A2 epsilon-like [K16342; EC 3.1.1.4]
  PLA2G4A (103063284): cytosolic phospholipase A2 [K16342; EC 3.1.1.4]
  103065340: cytosolic phospholipase A2 epsilon-like [K16342; EC 3.1.1.4]
  103065591: cytosolic phospholipase A2 epsilon [K16342; EC 3.1.1.4]
  PLA2G4F (103065726): cytosolic phospholipase A2 zeta-like [K16342; EC 3.1.1.4]
  103066713: cytosolic phospholipase A2 epsilon-like [K16342; EC 3.1.1.4]
  103066807: cytosolic phospholipase A2 epsilon-like [K16342; EC 3.1.1.4]
  103067613: cytosolic phospholipase A2 zeta [K16342; EC 3.1.1.4]
  PRKCB (103052622): protein kinase C beta type [K19662; EC 2.7.11.13]
  103067105: protein kinase C beta type [K19662; EC 2.7.11.13]
